Pathway: Virion - Flavivirus and Alphavirus - Geospiza fortis (medium ground-finch)
KEGG pathway gfr03264
Organism: Geospiza fortis (medium ground-finch) (Eukaryotes > Animals > Birds > Passeriformes)
Derived from the reference map by orthology, which does not show that the pathway is active here.
Class: Genetic Information Processing > Information processing in viruses

Genes:
- TYRO3 (102043886): TYRO3 protein tyrosine kinase [K05116; EC 2.7.10.1]
- 102034653: hepatic lectin-like [K06563]
- MXRA8 (102042425): matrix remodeling associated 8 [K24402]
- PHB1 (102039111): prohibitin [K17080]
